A KEGG organism pathway
Organism: Vespa crabro (European hornet) (Eukaryotes > Animals > Insects > Hymenoptera)
Derived from the reference map by orthology, which does not show that the pathway is active here.

[Interactions and regulation (reference wiring, genes placed by orthology)]
* 124430500 [AMFR] activates the complex of RpL40 group (RpL40, RpS27A, 124428825 [UBB], Ubi-p63E) + Marf group (Marf, Miro, Tom70, 124423030 [FKBP8]) by ubiquitination.
* Smurf activates the complex of RpL40 group + Marf group by ubiquitination.
* 124423709 [MARCH5] activates the complex of RpL40 group + Marf group by ubiquitination.
* 124429121 [AMBRA1] activates Pink1 and HUWE1.
* Pink1 activates 124425826 [BCL2L1] by phosphorylation.
* 124425826 [BCL2L1] inhibits 124426537 [PGAM5].
* 124426537 [PGAM5] inhibits 124428963 [FUNDC1] by dephosphorylation.
* 124428963 [FUNDC1] binds Atg8a/124427676 [MAP1LC].
* HUWE1 activates the complex of RpL40 group + Marf group by ubiquitination.
* The complex of Pink1 + 124424623 [TOM40]/124426314 [TOM40] + Tom70 + Tom20 activates 124427762 [SIAH1], ari-1 and Atg6.
* The complex of Pink1 + 124424623 [TOM40]/124426314 [TOM40] + Tom70 + Tom20 activates park by phosphorylation.
* ari-1 activates the complex of RpL40 group + Marf group by ubiquitination.
* 124427762 [SIAH1] activates the complex of RpL40 group + Marf group by ubiquitination.
* park activates the complex of RpL40 group + Marf group by ubiquitination.
* park inhibits Marf.
* Marf binds Opa1.
* Mul1 activates the complex of RpL40 group + Marf group by ubiquitination.
* IKKepsilon activates ref(2)P by phosphorylation.
* ref(2)P binds Atg8a/124427676 [MAP1LC].
* 124427472 [USP8] activates park.
* Usp30 inhibits Marf group.
* Marf group binds ref(2)P.
* CkIIalpha/CkIIbeta inhibits 124428963 [FUNDC1] by phosphorylation.
* Src64B inhibits 124428963 [FUNDC1] by phosphorylation.
* BNIP3 binds Atg8a/124427676 [MAP1LC].
* Ras85D/Ras64B/124432181 [MRAS] indirectly activates sima.
* sima induces expression of BNIP3.
* eIF2alpha activates crc.
* crc induces expression of park.
* bsk activates Jra/124429376 [JUN] by phosphorylation.
* 124423030 [FKBP8] binds Atg8a/124427676 [MAP1LC].
* Mul1 binds Atg8a/124427676 [MAP1LC].
* 124432903 [SAM50] binds Atg8a/124427676 [MAP1LC].
* Phb2 binds Atg8a/124427676 [MAP1LC].
* 124425148 [MTX]/124433199 [MTX] binds Atg8a/124427676 [MAP1LC].
* Rabex-5 activates Rab5.
* The complex of Mon1 + Ccz1 activates Rab7.
* park indirectly activates Mitf.
* Fis1 activates Tbc1d15-17.
* Tbc1d15-17 activates Rab7.

[Genes]
* 124429121: putative uncharacterized protein DDB_G0282133 [K17985]
* Pink1 (124423529): serine/threonine-protein kinase Pink1, mitochondrial [K05688; EC 2.7.11.1]
* 124424623: mitochondrial import receptor subunit TOM40 homolog 1-like [K11518]
* 124426314: mitochondrial import receptor subunit TOM40 homolog 1-like [K11518]
* Tom20 (124427457): mitochondrial import receptor subunit TOM20 homolog [K17770]
* Tom70 (124422962): mitochondrial import receptor subunit TOM70 [K17768]
* park (124432748): E3 ubiquitin-protein ligase parkin [K04556; EC 2.3.2.31]
* 124423709: E3 ubiquitin-protein ligase MARCHF5 isoform X1 [K10660; EC 2.3.2.27]
* Smurf (124424928): E3 ubiquitin-protein ligase SMURF2 isoform X1 [K04678; EC 2.3.2.26]
* 124430500: E3 ubiquitin-protein ligase AMFR-like [K10636; EC 2.3.2.36]
* Mul1 (124425208): mitochondrial E3 ubiquitin protein ligase 1-like [K15688; EC 2.3.2.27]
* HUWE1 (124427135): E3 ubiquitin-protein ligase HUWE1 isoform X1 [K10592; EC 2.3.2.26]
* 124427762: E3 ubiquitin-protein ligase SIAH1B-like [K04506; EC 2.3.2.27]
* ari-1 (124425824): E3 ubiquitin-protein ligase arih1 [K11968; EC 2.3.2.31]
* Marf (124431710): transmembrane GTPase Marf isoform X1 [K06030; EC 3.6.5.-]
* Miro (124431044): mitochondrial Rho GTPase isoform X1 [K07870; EC 3.6.5.-]
* RpL40 (124427817): ubiquitin-60S ribosomal protein L40 [K02927]
* RpS27A (124424559): ubiquitin-40S ribosomal protein S27a [K02977]
* 124428825: polyubiquitin-B [K04551]
* Ubi-p63E (124423073): polyubiquitin-A [K08770]
* ref(2)P (124425439): sequestosome-1 [K14381]
* IKKepsilon (124426239): serine/threonine-protein kinase TBK1 [K05410; EC 2.7.11.10]
* Atg8a (124422280): gamma-aminobutyric acid receptor-associated protein [K08341]
* 124427676: microtubule-associated proteins 1A/1B light chain 3A-like isoform X1 [K10435]
* Atg6 (124431809): beclin-1-like protein isoform X1 [K08334]
* 124427472: ubiquitin carboxyl-terminal hydrolase 8-like [K11839; EC 3.4.19.12]
* Usp30 (124431117): ubiquitin carboxyl-terminal hydrolase 30 homolog isoform X1 [K11851; EC 3.4.19.12]
* 124425826: uncharacterized protein LOC124425826 [K04570]
* 124426537: serine/threonine-protein phosphatase PGAM5, mitochondrial-like isoform X1 [K15637; EC 3.1.3.16]
* CkIIalpha (124426221): casein kinase II subunit alpha isoform X1 [K03097; EC 2.7.11.1]
* CkIIbeta (124428713): casein kinase II subunit beta isoform X1 [K03115]
* Src64B (124429443): tyrosine-protein kinase Src64B isoform X1 [K05704; EC 2.7.10.2]
* 124428963: uncharacterized protein LOC124428963 isoform X1 [K17986]
* BNIP3 (124421998): BCL2/adenovirus E1B 19 kDa protein-interacting protein 3 [K15464]
* 124423030: peptidyl-prolyl cis-trans isomerase FKBP8 [K09574; EC 5.2.1.8]
* 124432903: sorting and assembly machinery component 50 homolog [K07277]
* Phb2 (124430949): prohibitin-2 [K17081]
* 124425148: metaxin-1 isoform X1 [K17776]
* 124433199: metaxin-2-like isoform X1 [K17776]
* eIF2alpha (124429807): eukaryotic translation initiation factor 2 subunit 1 [K03237]
* crc (124423056): activating transcription factor of chaperone isoform X1 [K04374]
* bsk (124429643): stress-activated protein kinase JNK isoform X1 [K04440; EC 2.7.11.24]
* 124429376: transcription factor AP-1-like isoform X1 [K04448]
* Jra (124429377): transcription factor jun-D-like [K04448]
* Ras85D (124423602): ras-like protein 1 [K07827]
* 124432181: ras-related protein M-Ras-like [K07831]
* Ras64B (124426950): ras-like protein 2 [K07830]
* sima (124422817): uncharacterized protein LOC124422817 isoform X1 [K08268]
* foxo (124423712): forkhead box protein O-like [K09408]
* Mitf (124431517): microphthalmia-associated transcription factor isoform X1 [K09455]
* Rabex-5 (124423776): rab5 GDP/GTP exchange factor isoform X1 [K20131]
* Rab5 (124424833): ras-related protein Rab-5B isoform X1 [K07888]
* Mon1 (124429823): vacuolar fusion protein MON1 homolog [K20195]
* Ccz1 (124422685): vacuolar fusion protein CCZ1 homolog isoform X1 [K27045]
* Rab7 (124428196): ras-related protein rab7 [K07897; EC 3.6.5.2]
* Tbc1d15-17 (124428031): TBC1 domain family member 15 [K20168]
* Fis1 (124427273): mitochondrial fission 1 protein [K17969]
* Atg9 (124430090): autophagy-related protein 9A isoform X1 [K17907]
* Opa1 (124423853): dynamin-like 120 kDa protein, mitochondrial isoform X1 [K17079; EC 3.6.5.5]
* TER94 (124432940): transitional endoplasmic reticulum ATPase TER94 [K13525]

This pathway is Mitophagy - animal - Vespa crabro (European hornet).
KEGG pathway vcrb04137
Class: Cellular Processes > Transport and catabolism
